Pathway: Tyrosine metabolism - Rhodoferax sediminis CHu59-6-5
KEGG pathway rhf00350
Organism: Rhodoferax sediminis CHu59-6-5 (Prokaryotes > Bacteria > Betaproteobacteria > Rhodoferax)
Derived from the reference map by orthology, which does not show that the pathway is active here.
Class: Metabolism > Amino acid metabolism

[Tyrosine degradation, tyrosine => homogentisate (module M00044, complete in this genome)]
Step 1: L-Tyrosine <=> 3-(4-Hydroxyphenyl)pyruvate. L-Tyrosine + 2-Oxoglutarate <=> 3-(4-Hydroxyphenyl)pyruvate + L-Glutamate (R00734, EC 2.6.1.57, 2.6.1.9). Catalysed by histidinol-phosphate aminotransferase: EUB48_03060, EUB48_03935, EUB48_06340; aromatic-amino-acid transaminase: EUB48_11775.
Step 2: 3-(4-Hydroxyphenyl)pyruvate => Homogentisate. 3-(4-Hydroxyphenyl)pyruvate + Oxygen <=> Homogentisate + CO2 (R02521, EC 1.13.11.27). Catalysed by 4-hydroxyphenylpyruvate dioxygenase: hppD (EUB48_01920).
Step 3: Homogentisate => 4-Maleylacetoacetate. Homogentisate + Oxygen <=> 4-Maleylacetoacetate (R02519, EC 1.13.11.5). Catalysed by homogentisate 1,2-dioxygenase: EUB48_13380, EUB48_20855.
Step 4: 4-Maleylacetoacetate <=> 4-Fumarylacetoacetate (R03181, EC 5.2.1.2). Catalysed by maleylacetoacetate isomerase: maiA (EUB48_11955).
Step 5: 4-Fumarylacetoacetate => Acetoacetate + Fumarate. Acetoacetate + Fumarate <=> 4-Fumarylacetoacetate + H2O (R01364, EC 3.7.1.2). Catalysed by fumarylacetoacetase: fahA (EUB48_13375), fahA (EUB48_20850); fumarylacetoacetate (FAA) hydrolase: EUB48_19585.

[Homoprotocatechuate degradation, homoprotocatechuate => 2-oxohept-3-enedioate (module M00533, complete in this genome)]
Step 1: 3,4-Dihydroxyphenylacetate <=> 2-Hydroxy-5-carboxymethylmuconate semialdehyde. 3,4-Dihydroxyphenylacetate + Oxygen <=> 2-Hydroxy-5-carboxymethylmuconate semialdehyde (R03303, EC 1.13.11.15). Catalysed by 3,4-dihydroxyphenylacetate 2,3-dioxygenase: hpaD (EUB48_20515).
Step 2: 2-Hydroxy-5-carboxymethylmuconate semialdehyde <=> 5-Carboxymethyl-2-hydroxymuconate. 2-Hydroxy-5-carboxymethylmuconate semialdehyde + NAD+ + H2O <=> 5-Carboxymethyl-2-hydroxymuconate + NADH + H+ (R04418, EC 1.1.1.312, 1.2.1.60). Catalysed by 5-carboxymethyl-2-hydroxymuconic-semialdehyde dehydrogenase: hpaE (EUB48_20510); 2-hydroxy-4-carboxymuconate semialdehyde hemiacetal dehydrogenase: EUB48_12920.
Step 3: 5-Carboxymethyl-2-hydroxymuconate <=> 5-Carboxy-2-oxohept-3-enedioate (R04379, EC 5.3.3.10). Catalysed by 5-carboxymethyl-2-hydroxymuconate isomerase: EUB48_20520.
Step 4: 5-Carboxy-2-oxohept-3-enedioate => 2-Hydroxyhepta-2,4-dienedioate. 5-Carboxy-2-oxohept-3-enedioate <=> 2-Hydroxyhepta-2,4-dienedioate + CO2 (R04380, EC 4.1.1.68). Catalysed by 5-oxopent-3-ene-1,2,5-tricarboxylate decarboxylase / 2-hydroxyhepta-2,4-diene-1,7-dioate isomerase: EUB48_20500, EUB48_20505.
Step 5: 2-Hydroxyhepta-2,4-dienedioate <=> 2-Oxohept-3-enedioate. 2-Oxohept-3-enedioate <=> 2-Hydroxyhepta-2,4-dienedioate (R04134, EC 5.3.3.-). Catalysed by 5-oxopent-3-ene-1,2,5-tricarboxylate decarboxylase / 2-hydroxyhepta-2,4-diene-1,7-dioate isomerase: EUB48_20500, EUB48_20505.

[Further reactions]
* 2,5-Dihydroxybenzoate => Maleylpyruvate. 2,5-Dihydroxybenzoate + Oxygen <=> Maleylpyruvate (R02656, EC 1.13.11.4). Catalysed by gentisate 1,2-dioxygenase: gtdA (EUB48_12005).
* 3-Fumarylpyruvate => Pyruvate + Fumarate. 3-Fumarylpyruvate + H2O <=> Fumarate + Pyruvate (R01085, EC 3.7.1.20). Catalysed by fumarylpyruvate hydrolase: EUB48_12010.
* 4-Hydroxyphenylacetate => 3,4-Dihydroxyphenylacetate. 4-Hydroxyphenylacetate + Oxygen + NADH + H+ <=> 3,4-Dihydroxyphenylacetate + NAD+ + H2O (R02698, EC 1.14.14.9). Catalysed by 4-hydroxyphenylacetate 3-monooxygenase: EUB48_08820.
* 2-Hydroxy-5-carboxymethylmuconate semialdehyde <=> 5-Carboxymethyl-2-hydroxymuconate. 2-Hydroxy-5-carboxymethylmuconate semialdehyde + NADP+ + H2O <=> 5-Carboxymethyl-2-hydroxymuconate + NADPH + H+ (R04419, EC 1.1.1.312). Catalysed by 2-hydroxy-4-carboxymuconate semialdehyde hemiacetal dehydrogenase: EUB48_12920.
* 2-Hydroxyhepta-2,4-dienedioate => 2,4-Dihydroxyhept-2-enedioate. 2-Hydroxyhepta-2,4-dienedioate + H2O <=> 2,4-Dihydroxyhept-2-enedioate (R06897, EC 4.2.1.-). Catalysed by 2-oxo-hept-3-ene-1,7-dioate hydratase: hpaH (EUB48_20525).
* 2,4-Dihydroxyhept-2-enedioate => Succinate semialdehyde. Succinate semialdehyde + Pyruvate <=> 2,4-Dihydroxyhept-2-enedioate (R01647, EC 4.1.2.52). Catalysed by 4-hydroxy-2-oxoheptanedioate aldolase: hpaI (EUB48_20530).
* Succinate semialdehyde => Succinate. Succinate semialdehyde + NAD+ + H2O <=> Succinate + NADH + H+ (R00713, EC 1.2.1.16). Catalysed by succinate-semialdehyde dehydrogenase / glutarate-semialdehyde dehydrogenase: EUB48_07510, EUB48_15155, EUB48_15950, EUB48_16355.
* Succinate semialdehyde => Succinate. Succinate semialdehyde + NADP+ + H2O <=> Succinate + NADPH + H+ (R00714, EC 1.2.1.16, 1.2.1.79). Catalysed by succinate-semialdehyde dehydrogenase / glutarate-semialdehyde dehydrogenase: EUB48_07510, EUB48_15155, EUB48_15950, EUB48_16355.
* 2-Oxohept-3-enedioate => 2,4-Dihydroxyhept-2-enedioate. 2-Oxohept-3-enedioate + H2O <=> 2,4-Dihydroxyhept-2-enedioate (R04132, EC 4.2.1.-). Catalysed by 2-oxo-hept-3-ene-1,7-dioate hydratase: hpaH.
* 3-Hydroxyphenylacetate => 3,4-Dihydroxyphenylacetate. 3-Hydroxyphenylacetate + Oxygen + NADH + H+ <=> 3,4-Dihydroxyphenylacetate + NAD+ + H2O (R03299, EC 1.14.14.9). Catalysed by 4-hydroxyphenylacetate 3-monooxygenase: EUB48_08820.
* (R)-3-(4-Hydroxyphenyl)lactate <=> 3-(4-Hydroxyphenyl)pyruvate. (R)-3-(4-Hydroxyphenyl)lactate + NAD+ <=> 3-(4-Hydroxyphenyl)pyruvate + NADH + H+ (R03337, EC 1.1.1.237). Catalysed by hydroxycarboxylate dehydrogenase B: EUB48_18815.
* (R)-3-(4-Hydroxyphenyl)lactate <=> 3-(4-Hydroxyphenyl)pyruvate. (R)-3-(4-Hydroxyphenyl)lactate + NADP+ <=> 3-(4-Hydroxyphenyl)pyruvate + NADPH + H+ (R03339, EC 1.1.1.237). Catalysed by hydroxycarboxylate dehydrogenase B: EUB48_18815.
* 3,4-Dihydroxyphenylethyleneglycol <=> 3,4-Dihydroxymandelaldehyde. 3,4-Dihydroxyphenylethyleneglycol + NAD+ <=> 3,4-Dihydroxymandelaldehyde + NADH + H+ (R04880, EC 1.1.1.1). Catalysed by S-(hydroxymethyl)glutathione dehydrogenase / alcohol dehydrogenase: EUB48_13135; alcohol dehydrogenase, propanol-preferring: EUB48_08595.

[Modules complete in this genome]
* Tyrosine degradation, tyrosine => homogentisate (M00044)
* Homoprotocatechuate degradation, homoprotocatechuate => 2-oxohept-3-enedioate (M00533)
